KBase model GCF_000025665.1: Arginine and proline metabolism
Organism: Aciduliprofundum boonei T469
10 reactions and 5 genes.
The model file names no subsystems; reactions are grouped by the subsystem or pathway that their identifiers have in BiGG, VMH, KEGG or MetaCyc, so a group may be only a fragment of its pathway.

- L-Glutamate5-semialdehyde -> H2O + H+ + 1-Pyrroline-5-carboxylate in the cytosol. L-glutamate 5-semialdehyde dehydratase (spontaneous), no gene assigned.
- NADH + 2 H+ + 1-Pyrroline-5-carboxylate -> NAD + L-Proline in the cytosol. L-Proline:NAD+ 5-oxidoreductase (EC 1.5.1.2), no gene assigned.
- H2O + N-Acetylornithine <-> Acetate + Ornithine in the cytosol. N2-Acetyl-L-ornithine amidohydrolase (EC 3.5.1.14, 3.5.1.16), encoded by ABOO_RS07275.
- Ornithine + Carbamoylphosphate -> Phosphate + H+ + Citrulline in the cytosol. Carbamoyl-phosphate:L-ornithine carbamoyltransferase (EC 2.1.3.3), encoded by argF.
- H2O + Agmatine -> Urea + Putrescine in the cytosol. Agmatine amidinohydrolase (EC 3.5.3.11), encoded by speB.
- H2O + 3 H+ + Allophanate -> 2 CO2 + 2 NH3 in the cytosol. Urea-1-carboxylate amidohydrolase (EC 3.5.1.54), encoded by ABOO_RS06420 and pxpB.
- H2O + O2 + 2,3-diketo5-methylthio-1-phosphopentane -> Phosphate + Formate + 2 H+ + 4-methylthio 2-oxobutyrate in the cytosol. 2,3-diketo-5-methylthio-1-phosphopentane degradation reaction, no gene assigned.
- NADH + 2 H+ + GABA -> H2O + NAD + 4-Aminobutanal in the cytosol. 4-aminobutanal:NAD+ 1-oxidoreductase (EC 1.2.1.-, 1.2.1.19, 1.2.1.3), no gene assigned.
- L-Glutamate + 4-Aminobutanal -> 2-Oxoglutarate + Putrescine in the cytosol. putrescine:2-oxoglutarate aminotransferase (EC 2.6.1.29, 2.6.1.82), no gene assigned.
- L-Glutamate + L-Glutamate5-semialdehyde -> 2-Oxoglutarate + Ornithine in the cytosol. L-Ornithine:2-oxo-acid aminotransferase (EC 2.6.1.13), no gene assigned.

Genes: ABOO_RS07275, speB, ABOO_RS06420, pxpB, argF